# Chromatin organisation > nucleosome remodeling > other chromatin remodeling activities > Rad5/16-like group > chromatin remodeling factor (Rad5)

Organism: Chlamydomonas reinhardtii
Source: MapMan bin assignment (PLAZA 5.0)

Genes assigned to this bin (1):
- CHLRE_14g614400v5 (uncharacterized protein)

Identifier: 12.4.8.3.1
Parent bin: Chromatin organisation > nucleosome remodeling > other chromatin remodeling activities > Rad5/16-like group
